# Vesicle trafficking > Golgi-ER retrograde trafficking > Coat protein I (COPI) coatomer machinery > coat protein complex > cargo adaptor F-subcomplex > subunit gamma

Organism: Helianthus annuus
Source: MapMan bin assignment (PLAZA 5.0)

Genes assigned to this bin (3):
- HanXRQChr10g0307221
- HanXRQChr13g0410251
- HanXRQChr16g0505781

Identifier: 22.2.1.1.4.2
Parent bin: Vesicle trafficking > Golgi-ER retrograde trafficking > Coat protein I (COPI) coatomer machinery > coat protein complex > cargo adaptor F-subcomplex
